Organism: Scandinavium goeteborgense CCUG 66741, genome GCF_003935895.2 (Gammaproteobacteria); 7 of 10 orthologous groups of one pathway present.

- ThrA, Homoserine dehydrogenase (COG0460; EC 1.1.1.3): A8O29_RS19540 (WP_133460959.1, 820 aa), A8O29_RS22005 (WP_159466051.1, 810 aa)
- MetA, Homoserine O-succinyltransferase (COG1897; EC 2.3.1.46): A8O29_RS21255 (WP_110511080.1, 309 aa)
- MetC, Cystathionine gamma-synthase (COG0626; EC 2.5.1.48): A8O29_RS04090 (WP_125353278.1, 395 aa), A8O29_RS22010 (WP_133462441.1, 386 aa)
- MetE, Methionine synthase II (cobalamin-independent) (COG0620; EC 2.1.1.14): A8O29_RS11315 (WP_125354480.1, 367 aa), A8O29_RS13805 (WP_125354844.1, 343 aa), A8O29_RS21575 (WP_125353431.1, 753 aa)
- MetH1, Methionine synthase I (cobalamin-dependent), methyltransferase domain (COG0646; EC 2.1.1.13): A8O29_RS21230 (WP_125354568.1, 1227 aa)
- MetH2, Methionine synthase I, cobalamin-binding domain (COG1410; EC 2.1.1.13): A8O29_RS21230 (WP_125354568.1, 1227 aa)
- MetK, S-adenosylmethionine synthetase (COG0192; EC 2.5.1.6): A8O29_RS04335 (WP_110511951.1, 384 aa)
Not found in this genome: MET2 (COG2021), MET17 (COG2873), MetK2 (COG1812)

Pathway or system: Methionine biosynthesis.
